Organism: Bondarzewia mesenterica. Proteins placed by automatic annotation (unreviewed entries).

Sub-pathway: phosphatidylethanolamine from CDP-diacylglycerol
Step 2 of 2: phosphatidylserine decarboxylase (EC 4.1.1.65). Genes: PSD2 (EW146_g2996, A0A4S4LYW9), PSD1 (EW146_g5164, A0A4V3XEX4)
  a 1,2-diacyl-sn-glycero-3-phospho-L-serine + H(+) = a 1,2-diacyl-sn-glycero-3-phosphoethanolamine + CO2 [RHEA:20828]

Pathway: phosphatidylethanolamine biosynthesis (phospholipid metabolism) in Bondarzewia mesenterica.
